NAD(+) biosynthesis in Silvanigrella aquatica

Class: Cofactor biosynthesis. Proteins placed by automatic annotation (unreviewed entries).

Sub-pathway: NAD(+) from deamido-NAD(+) (L-Gln route)
Step 1 of 1: NAD(+) synthase (glutamine-hydrolyzing) (EC 6.3.5.1). Genes: AXG55_04210 (A0A1L4CYW8)
  deamido-NAD(+) + L-glutamine + ATP + H2O = L-glutamate + AMP + diphosphate + NAD(+) + H(+) [RHEA:24384]

Sub-pathway: iminoaspartate from L-aspartate (oxidase route)
Step 1 of 1: L-aspartate oxidase (EC 1.4.3.16). Genes: AXG55_04835 (A0A1L4D4I7)
  L-aspartate + O2 = iminosuccinate + H2O2 [RHEA:25876]

Sub-pathway: nicotinate D-ribonucleotide from nicotinate
Step 1 of 1: nicotinate phosphoribosyltransferase (EC 6.3.4.21). Genes: AXG55_12835 (A0A1L4D3F8)
  5-phospho-alpha-D-ribose 1-diphosphate + nicotinate + ATP + H2O = nicotinate beta-D-ribonucleotide + ADP + phosphate + diphosphate [RHEA:36163]

Sub-pathway: quinolinate from iminoaspartate
Step 1 of 1: quinolinate synthase (EC 2.5.1.72). Genes: nadA (AXG55_12530, A0A1L4D3A8)
  iminosuccinate + dihydroxyacetone phosphate = quinolinate + phosphate + 2 H2O + H(+) [RHEA:25888]

Not placed at a step:
Other members. Genes: AXG55_13405 (A0A1L4D4U5)
